A KEGG organism pathway
Organism: Bartonella apihabitans (Prokaryotes > Bacteria > Alphaproteobacteria > Bartonella)
Derived from the reference map by orthology, which does not show that the pathway is active here.

Reaction sequence 1:
1. D-Fructose 6-phosphate + D-Glyceraldehyde 3-phosphate <=> D-Erythrose 4-phosphate + D-Xylulose 5-phosphate (R01067, EC 2.2.1.1). Catalysed by transketolase: BBC0178_021250.
2. D-Erythrose 4-phosphate + D-Fructose 6-phosphate <=> Sedoheptulose 7-phosphate + D-Glyceraldehyde 3-phosphate. Sedoheptulose 7-phosphate + D-Glyceraldehyde 3-phosphate <=> D-Erythrose 4-phosphate + D-Fructose 6-phosphate (R08575, EC 2.2.1.2). Catalysed by transaldolase: BBC0178_021660.
3. Sedoheptulose 7-phosphate + D-Glyceraldehyde 3-phosphate <=> D-Ribose 5-phosphate + D-Xylulose 5-phosphate (R01641, EC 2.2.1.1). Catalysed by transketolase: BBC0178_021250.
4. D-Xylulose 5-phosphate <=> D-Ribulose 5-phosphate. D-Ribulose 5-phosphate <=> D-Xylulose 5-phosphate (R01529, EC 5.1.3.1). Catalysed by ribulose-phosphate 3-epimerase: BBC0178_012820.
5. D-Ribulose 5-phosphate <=> D-Ribose 5-phosphate. D-Ribose 5-phosphate <=> D-Ribulose 5-phosphate (R01056, EC 5.3.1.6). Catalysed by ribose 5-phosphate isomerase A: BBC0178_010880.

Reaction sequence 2:
1. beta-D-Glucose 6-phosphate => D-Glucono-1,5-lactone 6-phosphate. beta-D-Glucose 6-phosphate + NADP+ <=> D-Glucono-1,5-lactone 6-phosphate + NADPH + H+ (R02736, EC 1.1.1.363, 1.1.1.49). Catalysed by glucose-6-phosphate 1-dehydrogenase: BBC0178_019770.
2. D-Glucono-1,5-lactone 6-phosphate => 6-Phospho-D-gluconate. D-Glucono-1,5-lactone 6-phosphate + H2O <=> 6-Phospho-D-gluconate (R02035, EC 3.1.1.31). Catalysed by 6-phosphogluconolactonase: BBC0178_019760.
3. 6-Phospho-D-gluconate => 2-Dehydro-3-deoxy-6-phospho-D-gluconate. 6-Phospho-D-gluconate <=> 2-Dehydro-3-deoxy-6-phospho-D-gluconate + H2O (R02036, EC 4.2.1.12). Catalysed by phosphogluconate dehydratase: BBC0178_019750.
4. 2-Dehydro-3-deoxy-6-phospho-D-gluconate <=> D-Glyceraldehyde 3-phosphate + Pyruvate (R05605, EC 4.1.2.14). Catalysed by 2-dehydro-3-deoxyphosphogluconate aldolase / (4S)-4-hydroxy-2-oxoglutarate aldolase: BBC0178_019150.

Reaction sequence 3 (genes listed for only part of it):
1. beta-D-Glucose 6-phosphate => D-Glucono-1,5-lactone 6-phosphate. Reaction R02736 (BBC0178_019770), as in step 1 of reaction sequence 2. Alternatively: beta-D-Glucose 6-phosphate + NAD+ <=> D-Glucono-1,5-lactone 6-phosphate + NADH + H+ (R10907, EC 1.1.1.363). Catalysed by glucose-6-phosphate 1-dehydrogenase: BBC0178_019770.
2. D-Glucono-1,5-lactone 6-phosphate => 6-Phospho-D-gluconate. Reaction R02035 (BBC0178_019760), as in step 2 of reaction sequence 2.
3. 6-Phospho-D-gluconate => D-Ribulose 5-phosphate. Reaction R01528 or R10221. No gene is listed for this step.
4. D-Ribulose 5-phosphate <=> D-Xylulose 5-phosphate. Reaction R01529 (BBC0178_012820), as in step 4 of reaction sequence 1.
5. From the product of step 3: D-Ribulose 5-phosphate <=> D-Ribose 5-phosphate. Reaction R01056 (BBC0178_010880), as in step 5 of reaction sequence 1.
6. D-Ribose 5-phosphate + D-Xylulose 5-phosphate <=> Sedoheptulose 7-phosphate + D-Glyceraldehyde 3-phosphate. Reaction R01641 (BBC0178_021250), as in step 3 of reaction sequence 1.
7. Sedoheptulose 7-phosphate + D-Glyceraldehyde 3-phosphate <=> D-Erythrose 4-phosphate + D-Fructose 6-phosphate. Reaction R08575 (BBC0178_021660), as in step 2 of reaction sequence 1.
8. D-Erythrose 4-phosphate + D-Xylulose 5-phosphate <=> D-Fructose 6-phosphate + D-Glyceraldehyde 3-phosphate. Reaction R01067 (BBC0178_021250), as in step 1 of reaction sequence 1.
9. D-Fructose 6-phosphate <=> alpha-D-Glucose 6-phosphate. alpha-D-Glucose 6-phosphate <=> D-Fructose 6-phosphate (R13199, EC 5.3.1.9). Catalysed by glucose-6-phosphate isomerase: BBC0178_016800.
10. alpha-D-Glucose 6-phosphate <=> beta-D-Glucose 6-phosphate (R02739, EC 5.3.1.9). Catalysed by glucose-6-phosphate isomerase: BBC0178_016800.

Further reactions:
* D-Fructose 1,6-bisphosphate <=> D-Glyceraldehyde 3-phosphate. D-Fructose 1,6-bisphosphate <=> Glycerone phosphate + D-Glyceraldehyde 3-phosphate (R01068, EC 4.1.2.13). Catalysed by fructose-bisphosphate aldolase, class I: BBC0178_021220.
* D-Ribose 5-phosphate <=> 5-Phospho-alpha-D-ribose 1-diphosphate. ATP + D-Ribose 5-phosphate <=> AMP + 5-Phospho-alpha-D-ribose 1-diphosphate (R01049, EC 2.7.6.1). Catalysed by ribose-phosphate pyrophosphokinase: BBC0178_016300.
* D-Fructose 1,6-bisphosphate => D-Fructose 6-phosphate. D-Fructose 1,6-bisphosphate + H2O <=> D-Fructose 6-phosphate + Orthophosphate (R00762, EC 3.1.3.11). Catalysed by fructose-1,6-bisphosphatase II / sedoheptulose-1,7-bisphosphatase: BBC0178_012440.
* alpha-D-Glucose 6-phosphate <=> beta-D-Fructose 6-phosphate (R02740, EC 5.3.1.9). Catalysed by glucose-6-phosphate isomerase: BBC0178_016800.
* D-Gluconic acid => 2-Keto-D-gluconic acid. D-Gluconic acid + FAD <=> 2-Keto-D-gluconic acid + FADH2 (R01741, EC 1.1.99.3). Catalysed by gluconate 2-dehydrogenase alpha chain: BBC0178_020000, BBC0178_022540; gluconate 2-dehydrogenase gamma chain: BBC0178_020010, BBC0178_022550.
* D-Glycerate => 2-Phospho-D-glycerate. D-Glycerate + ATP <=> 2-Phospho-D-glycerate + ADP (R08572, EC 2.7.1.165). Catalysed by glycerate 2-kinase: BBC0178_020820.
* alpha-D-Ribose 1-phosphate <=> D-Ribose 5-phosphate (R01057, EC 5.4.2.2). Catalysed by phosphoglucomutase: BBC0178_004890.

This pathway is Pentose phosphate pathway - Bartonella apihabitans.
KEGG pathway bapa00030
Class: Metabolism > Carbohydrate metabolism

The pentose phosphate pathway is a process of glucose turnover that produces NADPH as reducing equivalents and pentoses as essential parts of nucleotides. There are two different phases in the pathway. One is irreversible oxidative phase in which glucose-6P is converted to ribulose-5P by oxidative decarboxylation, and NADPH is generated. The other is reversible non-oxidative phase in which phosphorylated sugars are interconverted to generate xylulose-5P, ribulose-5P, and ribose-5P. Phosphoribosyl pyrophosphate (PRPP) formed from ribose-5P is an activated compound used in the biosynthesis of histidine and purine/pyrimidine nucleotides. This pathway map also shows the Entner-Doudoroff pathway where 6-P-gluconate is dehydrated and then cleaved into pyruvate and glyceraldehyde-3P.

Modules complete in this genome:
* PRPP biosynthesis, ribose-5P => PRPP (M00005)
* Pentose phosphate pathway, non-oxidative phase, fructose-6P => ribose-5P (M00007)
* Entner-Doudoroff pathway, glucose-6P => glyceraldehyde-3P + pyruvate (M00008)
